One subsystem of Path2Models BMID000000141255, a genome-scale metabolic model of Xenopus tropicalis: 4 reactions and 6 genes.
The model assigns no subsystems; reactions are grouped by the KEGG pathway of their KEGG reaction, so a group may be only a fragment of its pathway. Arrows are two-way because the pipeline did not curate directions.

reaction | equation | compartment | EC | gene rule | PMID
4-Maleylacetoacetate cis-trans-isomerase | 4-maleylacetoacetate <=> 4-fumarylacetoacetate(2-) | intracellular | 5.2.1.2 | gstz1 | -
4-fumarylacetoacetate fumarylhydrolase | H2O + 4-fumarylacetoacetate(2-) <=> H(+) + acetoacetate + fumarate(2-) | intracellular | 3.7.1.2 | fah | -
Homogentisate:oxygen 1,2-oxidoreductase (decyclizing) | H(+) + 4-maleylacetoacetate <=> homogentisate + dioxygen | intracellular | 1.13.11.5 | 100135319 | -
Phenylacetaldehyde:NAD+ oxidoreductase | H2O + phenylacetaldehyde + NAD(+) <=> 2 H(+) + NADH(2-) + phenylacetate | intracellular | 1.2.1.39, 1.2.1.5 | aldh3b1 or aldh1a3 or aldh3b4 | -

Genes: gstz1, 100135319, fah, aldh3b1, aldh1a3, aldh3b4

Subsystem: Styrene degradation